S-adenosyl-L-methionine biosynthesis in Agrilactobacillus composti DSM 18527 = JCM 14202

Class: Amino-acid biosynthesis. Proteins placed by automatic annotation (unreviewed entries).

Sub-pathway: S-adenosyl-L-methionine from L-methionine
Step 1 of 1: methionine adenosyltransferase (EC 2.5.1.6). Genes: metK (FC83_GL002645, A0A0R1Y3N0)
  L-methionine + ATP + H2O = S-adenosyl-L-methionine + phosphate + diphosphate [RHEA:21080]
